A KEGG organism pathway
Organism: Salimicrobium jeotgali (Prokaryotes > Bacteria > Bacilli > Salimicrobium)
Genes are placed on KEGG's reference pathway by orthology. The organism may not use every step.

[Reactions]
- trans,trans-Farnesyl diphosphate => Presqualene diphosphate. 2 trans,trans-Farnesyl diphosphate <=> Diphosphate + Presqualene diphosphate (R00702, EC 2.5.1.96). Catalysed by 4,4'-diapophytoene synthase: AAV35_007825.
- Presqualene diphosphate => 4,4'-Diapophytoene. Presqualene diphosphate <=> 4,4'-Diapophytoene + Diphosphate (R09793, EC 2.5.1.96). Catalysed by 4,4'-diapophytoene synthase: AAV35_007825.
- 4,4'-Diaponeurosporen-4-al => 4,4'-Diaponeurosporenic acid. 4,4'-Diaponeurosporen-4-al + Reduced acceptor + Oxygen <=> 4,4'-Diaponeurosporenic acid + Acceptor + H2O (R09728, EC 1.2.99.-). Catalysed by diapolycopene oxygenase: AAV35_007820, AAV35_012005.
- 4,4'-Diaponeurosporene => 4,4'-Diaponeurosporenic acid. 4,4'-Diaponeurosporene + 3 Reduced acceptor + 3 Oxygen <=> 4,4'-Diaponeurosporenic acid + 3 Acceptor + 4 H2O (R07654). Catalysed by diapolycopene oxygenase: AAV35_007820, AAV35_012005.
- 4,4'-Diapolycopene => 4,4'-Diapolycopenedial. 4,4'-Diapolycopene + 4 Reduced acceptor + 4 Oxygen <=> 4,4'-Diapolycopenedial + 4 Acceptor + 6 H2O (R09671, EC 1.14.99.44). Catalysed by diapolycopene oxygenase: AAV35_007820, AAV35_012005.

This pathway is Carotenoid biosynthesis - Salimicrobium jeotgali.
KEGG pathway sje00906
Class: Metabolism > Metabolism of terpenoids and polyketides
